XMP biosynthesis via de novo pathway in Actinoplanes campanulatus

Class: Purine metabolism. Proteins placed by automatic annotation (unreviewed entries).

Sub-pathway: XMP from IMP
Step 1 of 1: IMP dehydrogenase (EC 1.1.1.205). Genes: guaB (FHR83_005171, A0A7W5FGC2)
  IMP + NAD(+) + H2O = XMP + NADH + H(+) [RHEA:11708]
